Target: MUC5B
Organism: Homo sapiens
Evidence: text mining, prediction, high-throughput screens or automatic expansion of pathway diagrams; not curated as such by hand
Identifier: Q9HC84
Protein name: Mucin-5B

Text-mined or predicted regulation:
- RARA (Retinoic acid receptor alpha) induces transcription of MUC5B [GEREDB; PMID 12042033]
- Transcription factors without a cited paper, each regulates transcription of MUC5B: CEBPA, CTCF, EGR1, ESR1, ETS1, MITF, SOX2, STAT1 [PAZAR, DoRothEA confidence D]; FOXA1, HNF4A [ARACNe-GTEx, PAZAR, DoRothEA confidence D]; KLF5, NR2F1, SNAI2, TFAP2A, ZBTB7A [ReMap, DoRothEA confidence D]; TFAP2C [HOCOMOCO, PAZAR, DoRothEA confidence C]